Alanine, aspartate and glutamate metabolism - Shewanella yunxiaonensis
KEGG pathway syk00250
Organism: Shewanella yunxiaonensis (Prokaryotes > Bacteria > other Gammaproteobacteria > Shewanella)
The steps and any description are KEGG's general ones. This genome's genes are matched to them by orthology.
Class: Metabolism > Amino acid metabolism

Reactions:
- Succinate semialdehyde => Succinate. Succinate semialdehyde + NAD+ + H2O <=> Succinate + NADH + H+ (R00713, EC 1.2.1.16). Catalysed by succinate-semialdehyde dehydrogenase / glutarate-semialdehyde dehydrogenase: KDN34_07565, gabD (KDN34_12745).
- Succinate semialdehyde => Succinate. Succinate semialdehyde + NADP+ + H2O <=> Succinate + NADPH + H+ (R00714, EC 1.2.1.16, 1.2.1.79). Catalysed by succinate-semialdehyde dehydrogenase / glutarate-semialdehyde dehydrogenase: KDN34_07565, gabD.
- L-Glutamate <=> Ammonia + 2-Oxoglutarate. L-Glutamate + NAD+ + H2O <=> 2-Oxoglutarate + Ammonia + NADH + H+ (R00243, EC 1.4.1.2). Catalysed by glutamate dehydrogenase: KDN34_09675.
- L-Glutamate <=> Ammonia + 2-Oxoglutarate. L-Glutamate + NADP+ + H2O <=> 2-Oxoglutarate + Ammonia + NADPH + H+ (R00248, EC 1.4.1.13). Catalysed by glutamate synthase (NADPH) large chain: gltB (KDN34_12045); glutamate synthase (NADPH) small chain: KDN34_12050.
- L-Glutamine + 2-Oxoglutarate => L-Glutamate. 2 L-Glutamate + NADP+ <=> L-Glutamine + 2-Oxoglutarate + NADPH + H+ (R00114, EC 1.4.1.13). Catalysed by glutamate synthase (NADPH) large chain: gltB; glutamate synthase (NADPH) small chain: KDN34_12050.
- L-Glutamate => L-Glutamine. ATP + L-Glutamate + Ammonia <=> ADP + Orthophosphate + L-Glutamine (R00253, EC 6.3.1.2). Catalysed by glutamine synthetase: glnA (KDN34_16390).
- L-Glutamine => Ammonia + L-Glutamate. L-Glutamine + H2O <=> L-Glutamate + Ammonia (R00256, EC 6.3.5.5). Catalysed by carbamoyl-phosphate synthase large subunit: carB (KDN34_03945); carbamoyl-phosphate synthase small subunit: carA (KDN34_03940).
- L-Glutamine => Carbamoyl phosphate. 2 ATP + L-Glutamine + HCO3- + H2O <=> 2 ADP + Orthophosphate + L-Glutamate + Carbamoyl phosphate (R00575, EC 6.3.5.5). Catalysed by carbamoyl-phosphate synthase large subunit: carB; carbamoyl-phosphate synthase small subunit: carA.
- L-Glutamine => D-Glucosamine 6-phosphate. L-Glutamine + D-Fructose 6-phosphate <=> L-Glutamate + D-Glucosamine 6-phosphate (R00768, EC 2.6.1.16). Catalysed by glutamine---fructose-6-phosphate transaminase (isomerizing): glmS (KDN34_17320).
- L-Glutamine => 5-Phosphoribosylamine. 5-Phosphoribosylamine + Diphosphate + L-Glutamate <=> L-Glutamine + 5-Phospho-alpha-D-ribose 1-diphosphate + H2O (R01072, EC 2.4.2.14). Catalysed by amidophosphoribosyltransferase: purF (KDN34_07205).
- (S)-1-Pyrroline-5-carboxylate <=> L-Glutamate. (S)-1-Pyrroline-5-carboxylate + NAD+ + 2 H2O <=> L-Glutamate + NADH + H+ (R00707, EC 1.2.1.88). Catalysed by RHH-type transcriptional regulator, proline utilization regulon repressor / proline dehydrogenase / delta 1-pyrroline-5-carboxylate dehydrogenase: putA (KDN34_03180).
- (S)-1-Pyrroline-5-carboxylate <=> L-Glutamate. (S)-1-Pyrroline-5-carboxylate + NADP+ + 2 H2O <=> L-Glutamate + NADPH + H+ (R00708, EC 1.2.1.88). Catalysed by RHH-type transcriptional regulator, proline utilization regulon repressor / proline dehydrogenase / delta 1-pyrroline-5-carboxylate dehydrogenase: putA.
- L-Alanine <=> Pyruvate. L-Alanine + 2-Oxoglutarate <=> Pyruvate + L-Glutamate (R00258, EC 2.6.1.2). Catalysed by alanine-synthesizing transaminase: KDN34_08895.
- Pyruvate => L-Alanine. L-Alanine + NAD+ + H2O <=> Pyruvate + Ammonia + NADH + H+ (R00396, EC 1.4.1.1). Catalysed by alanine dehydrogenase: ald (KDN34_08795).
- L-Alanine => Pyruvate. L-Alanine + Glyoxylate <=> Pyruvate + Glycine (R00369, EC 2.6.1.44). Catalysed by alanine-glyoxylate transaminase / serine-glyoxylate transaminase / serine-pyruvate transaminase: KDN34_01550.
- L-Aspartate <=> Oxaloacetate. L-Aspartate + 2-Oxoglutarate <=> Oxaloacetate + L-Glutamate (R00355, EC 2.6.1.1). Catalysed by aspartate aminotransferase: KDN34_08960.
- L-Aspartate => Oxaloacetate. L-Aspartate + H2O + Oxygen <=> Oxaloacetate + Ammonia + Hydrogen peroxide (R00357, EC 1.4.3.16). Catalysed by L-aspartate oxidase: nadB (KDN34_11960).
- L-Asparagine => L-Aspartate. L-Asparagine + H2O <=> L-Aspartate + Ammonia (R00485, EC 3.5.1.1). Catalysed by L-asparaginase: ansA (KDN34_09010); L-asparaginase / beta-aspartyl-peptidase: KDN34_08235.
- L-Aspartate <=> L-Asparagine. ATP + L-Aspartate + L-Glutamine + H2O <=> AMP + Diphosphate + L-Asparagine + L-Glutamate (R00578, EC 6.3.5.4). Catalysed by asparagine synthase (glutamine-hydrolysing): asnB (KDN34_09920).
- L-Aspartate => N6-(1,2-Dicarboxyethyl)-AMP. GTP + IMP + L-Aspartate <=> GDP + Orthophosphate + N6-(1,2-Dicarboxyethyl)-AMP (R01135, EC 6.3.4.4). Catalysed by adenylosuccinate synthase: KDN34_02180.
- N6-(1,2-Dicarboxyethyl)-AMP => Fumarate. N6-(1,2-Dicarboxyethyl)-AMP <=> Fumarate + AMP (R01083, EC 4.3.2.2). Catalysed by adenylosuccinate lyase: purB (KDN34_09875).
- L-Aspartate => N-Carbamoyl-L-aspartate. Carbamoyl phosphate + L-Aspartate <=> Orthophosphate + N-Carbamoyl-L-aspartate (R01397, EC 2.1.3.2). Catalysed by aspartate carbamoyltransferase catalytic subunit: KDN34_12120.
- L-Aspartate => N-(L-Arginino)succinate. ATP + L-Citrulline + L-Aspartate <=> AMP + Diphosphate + N-(L-Arginino)succinate (R01954, EC 6.3.4.5). Catalysed by argininosuccinate synthase: KDN34_16060.
- N-(L-Arginino)succinate => Fumarate. N-(L-Arginino)succinate <=> Fumarate + L-Arginine (R01086, EC 4.3.2.1). Catalysed by argininosuccinate lyase: argH (KDN34_16055).
